Migut.J01747 targets
Mimulus guttatus, PlantRegMap

Method: promoter motif matches that lie in conserved elements or pass the FunTFBS conservation filter

Targets with a functional binding site (FunTFBS) (6):
Migut.A00543, Migut.B01540, Migut.D02390, Migut.F01276, Migut.H02439, Migut.O00353

Targets with a motif in a conserved element (61):
Migut.L00947 Migut.L01935 Migut.D00181 Migut.C00771 Migut.K01496 Migut.E01016 Migut.F02050 Migut.M00055 Migut.K01111 Migut.F00288 Migut.H00811 Migut.D02396 Migut.M01110 Migut.J01467 Migut.E00255 Migut.M01570 Migut.H01613 Migut.D02280 Migut.E00882 Migut.E01461 Migut.N02648 Migut.E01692 Migut.G01029 Migut.N00541 Migut.G00177
Migut.B01712 Migut.N02123 Migut.D00516 Migut.N02695 Migut.M00571 Migut.J01633 Migut.H02458 Migut.B01714 Migut.H00816 Migut.M00416 Migut.H02486 Migut.N02911 Migut.N02107 Migut.L01118 Migut.C00886 Migut.H00652 Migut.N02113 Migut.D00775 Migut.H00446 Migut.H00118 Migut.O00406 Migut.B00307 Migut.L01166 Migut.E01797 Migut.E01506
Migut.G01296 Migut.K01493 Migut.M01207 Migut.D00943 Migut.K01241 Migut.I00864 Migut.B00066 Migut.H01299 Migut.C01357 Migut.G00907 Migut.M00136
